maker-scaffold1383-augustus-gene-0.26 targets (part 2 of 2)
Eragrostis tef, PlantRegMap

Method: promoter scan with the factor's binding motif, no further support

Genes with the motif in their promoter, continued:
maker-scaffold390-snap-gene-2.69, maker-scaffold3572-snap-gene-0.45, maker-scaffold5350-augustus-gene-0.43, maker-scaffold1468-augustus-gene-0.35, augustus_masked-scaffold8235-abinit-gene-0.4, maker-scaffold2749-snap-gene-0.45, maker-scaffold5455-augustus-gene-0.18, snap_masked-scaffold1422-abinit-gene-1.29, maker-scaffold1683-augustus-gene-1.15, maker-scaffold1794-augustus-gene-0.28, maker-scaffold5276-augustus-gene-0.23, maker-scaffold2244-snap-gene-2.40, maker-scaffold304-snap-gene-0.30, maker-scaffold883-snap-gene-1.47, maker-scaffold1973-snap-gene-0.35, augustus_masked-scaffold9712-abinit-gene-0.0, augustus_masked-scaffold346-abinit-gene-1.2, maker-scaffold21519-snap-gene-0.8, maker-scaffold12064-snap-gene-0.19, maker-scaffold3878-augustus-gene-0.22, augustus_masked-scaffold3326-abinit-gene-2.6, augustus_masked-scaffold47-abinit-gene-1.4, maker-scaffold54-snap-gene-0.5, maker-scaffold1916-augustus-gene-0.45, snap_masked-scaffold663-abinit-gene-0.10,
maker-scaffold5350-augustus-gene-0.48, maker-scaffold1689-snap-gene-0.25, maker-scaffold2506-augustus-gene-0.29, maker-scaffold1180-augustus-gene-0.41, snap_masked-scaffold1669-abinit-gene-1.11, maker-scaffold4747-augustus-gene-0.23, maker-scaffold3761-augustus-gene-0.40, maker-scaffold2029-augustus-gene-1.15, maker-scaffold1628-snap-gene-1.62, maker-scaffold525-augustus-gene-2.25, augustus_masked-scaffold1156-abinit-gene-0.4, maker-scaffold11224-snap-gene-0.2, maker-scaffold4107-augustus-gene-0.21, maker-scaffold2400-augustus-gene-1.38, maker-scaffold5261-augustus-gene-0.5, maker-scaffold4239-augustus-gene-0.19, snap_masked-scaffold17111-abinit-gene-0.0, maker-scaffold738-augustus-gene-2.39, augustus_masked-scaffold3971-abinit-gene-0.2, maker-scaffold214-augustus-gene-1.38, maker-scaffold5654-augustus-gene-1.13, maker-scaffold3316-snap-gene-0.40, snap_masked-scaffold15917-abinit-gene-0.8, maker-scaffold3167-snap-gene-0.48, maker-scaffold803-augustus-gene-1.54,
augustus_masked-scaffold4798-abinit-gene-2.12, maker-scaffold4314-snap-gene-2.37, maker-scaffold4420-augustus-gene-1.22, maker-scaffold13853-snap-gene-0.10, maker-scaffold14373-augustus-gene-0.2, maker-scaffold6219-snap-gene-0.46, maker-scaffold21225-augustus-gene-0.7, maker-scaffold5654-augustus-gene-0.34, maker-scaffold7080-snap-gene-0.6, maker-scaffold3694-snap-gene-0.6, maker-scaffold489-snap-gene-2.58, maker-scaffold8182-augustus-gene-0.13, maker-scaffold494-augustus-gene-1.25, maker-scaffold5321-snap-gene-1.19, maker-scaffold9092-augustus-gene-1.31, maker-scaffold3473-augustus-gene-0.29, maker-scaffold324-snap-gene-2.29, maker-scaffold15187-snap-gene-0.17, maker-scaffold3579-augustus-gene-1.26, maker-scaffold346-snap-gene-1.50, snap_masked-scaffold1495-abinit-gene-0.6, snap_masked-scaffold605-abinit-gene-1.6, snap_masked-scaffold25-abinit-gene-1.13, maker-scaffold5286-augustus-gene-0.50, maker-scaffold913-augustus-gene-0.25,
maker-scaffold8460-snap-gene-0.24, maker-scaffold271-augustus-gene-4.22, maker-scaffold1906-augustus-gene-1.43, maker-scaffold2046-augustus-gene-1.48, maker-scaffold3306-snap-gene-0.48, maker-scaffold451-augustus-gene-0.33, maker-scaffold3809-augustus-gene-0.26, maker-scaffold4911-snap-gene-0.32, augustus_masked-scaffold5434-abinit-gene-0.5, maker-scaffold1913-snap-gene-1.57, maker-scaffold2532-snap-gene-0.35, maker-scaffold8554-augustus-gene-1.16, maker-scaffold3073-snap-gene-0.48, maker-scaffold9758-augustus-gene-0.4, maker-scaffold5167-augustus-gene-0.24, maker-scaffold491-augustus-gene-0.25, snap_masked-scaffold1951-abinit-gene-1.8, maker-scaffold2540-snap-gene-1.32, maker-scaffold2718-augustus-gene-0.33, augustus_masked-scaffold13620-abinit-gene-0.10, augustus_masked-scaffold747-abinit-gene-0.5, snap_masked-scaffold2161-abinit-gene-0.28, augustus_masked-scaffold6081-abinit-gene-1.5, maker-scaffold7085-augustus-gene-0.46, maker-scaffold8262-snap-gene-1.18,
maker-scaffold206-snap-gene-1.26, maker-scaffold7842-augustus-gene-2.35, maker-scaffold1505-augustus-gene-0.11, maker-scaffold10391-augustus-gene-0.16, maker-scaffold4793-augustus-gene-0.17, maker-scaffold2981-snap-gene-0.48, augustus_masked-scaffold6538-abinit-gene-0.2, maker-scaffold9320-augustus-gene-0.29, maker-scaffold8589-snap-gene-1.20, maker-scaffold4480-augustus-gene-0.23, maker-scaffold2617-augustus-gene-0.51, maker-scaffold3705-snap-gene-2.47, maker-scaffold698-snap-gene-0.55, maker-scaffold981-augustus-gene-2.38, maker-scaffold9193-augustus-gene-0.23, maker-scaffold6874-augustus-gene-0.14, maker-scaffold1197-augustus-gene-3.40, maker-scaffold5176-augustus-gene-0.17, snap_masked-scaffold3682-abinit-gene-0.8, maker-scaffold7170-augustus-gene-0.30, augustus_masked-scaffold375-abinit-gene-1.5, maker-scaffold4370-augustus-gene-0.18, maker-scaffold2848-snap-gene-0.36, maker-scaffold2003-snap-gene-0.28, maker-scaffold10812-snap-gene-0.14,
maker-scaffold119-augustus-gene-3.37, maker-scaffold3360-snap-gene-0.24, maker-scaffold3468-augustus-gene-0.37, augustus_masked-scaffold2895-abinit-gene-0.3, maker-scaffold360-snap-gene-1.44, snap_masked-scaffold6605-abinit-gene-0.9, augustus_masked-scaffold2371-abinit-gene-0.5, maker-scaffold10010-augustus-gene-0.13, maker-scaffold3216-augustus-gene-0.33, maker-scaffold5446-snap-gene-0.38, maker-scaffold10666-augustus-gene-0.2, maker-scaffold2655-snap-gene-1.39, maker-scaffold7567-augustus-gene-0.10, maker-scaffold813-augustus-gene-2.13, maker-scaffold10045-augustus-gene-0.7, maker-scaffold4033-snap-gene-0.52, maker-scaffold10812-augustus-gene-0.10, maker-scaffold2713-snap-gene-0.24, maker-scaffold1320-snap-gene-0.19, maker-scaffold2045-snap-gene-1.33, maker-scaffold2950-snap-gene-1.58, maker-scaffold4609-augustus-gene-0.49, maker-scaffold6192-snap-gene-1.34, maker-scaffold5001-augustus-gene-0.18, maker-scaffold10599-augustus-gene-0.9,
maker-scaffold183-snap-gene-0.40, maker-scaffold9182-augustus-gene-0.34, maker-scaffold553-augustus-gene-1.36, maker-scaffold3337-augustus-gene-0.34, maker-scaffold9129-augustus-gene-0.8, maker-scaffold3795-augustus-gene-1.59, maker-scaffold9128-snap-gene-0.20, snap_masked-scaffold590-abinit-gene-1.24, maker-scaffold235-augustus-gene-0.34, maker-scaffold396-augustus-gene-1.30, maker-scaffold3710-snap-gene-1.20, maker-scaffold700-snap-gene-0.38, maker-scaffold5674-augustus-gene-0.34, snap_masked-scaffold4140-abinit-gene-0.16, maker-scaffold1494-snap-gene-0.25, maker-scaffold4679-snap-gene-0.20, augustus_masked-scaffold974-abinit-gene-0.3, maker-scaffold7838-augustus-gene-1.19, maker-scaffold816-snap-gene-1.50, maker-scaffold2372-snap-gene-3.56, maker-scaffold5567-augustus-gene-0.33, maker-scaffold6395-augustus-gene-0.4, maker-scaffold1902-augustus-gene-0.34, maker-scaffold4349-snap-gene-3.37, snap_masked-scaffold90-abinit-gene-1.43,
maker-scaffold1710-snap-gene-2.21, maker-scaffold20381-augustus-gene-0.3, maker-scaffold4998-snap-gene-0.27, maker-scaffold4056-snap-gene-0.21, snap_masked-scaffold14423-abinit-gene-0.4, maker-scaffold3685-snap-gene-1.57, maker-scaffold8404-snap-gene-0.52, maker-scaffold3685-augustus-gene-0.28, maker-scaffold8012-augustus-gene-1.38, maker-scaffold14055-snap-gene-0.4, maker-scaffold2118-snap-gene-1.34, maker-scaffold6909-snap-gene-0.22, maker-scaffold6968-augustus-gene-0.26, maker-scaffold269-augustus-gene-2.68, maker-scaffold3211-augustus-gene-1.49, maker-scaffold3838-snap-gene-1.36, maker-scaffold1948-augustus-gene-0.33, maker-scaffold404-augustus-gene-0.43, maker-scaffold3113-augustus-gene-0.20, maker-scaffold12832-snap-gene-0.5, maker-scaffold1643-augustus-gene-0.24, maker-scaffold8012-snap-gene-0.33, augustus_masked-scaffold4793-abinit-gene-0.6, maker-scaffold5716-augustus-gene-0.28, maker-scaffold8520-augustus-gene-0.25,
maker-scaffold14186-snap-gene-0.18, maker-scaffold2566-augustus-gene-0.32, maker-scaffold2966-augustus-gene-0.31, maker-scaffold430-augustus-gene-0.40, maker-scaffold977-snap-gene-0.39, maker-scaffold483-augustus-gene-0.5, maker-scaffold8574-snap-gene-0.18, maker-scaffold3368-snap-gene-1.39, maker-scaffold8672-augustus-gene-0.5, augustus_masked-scaffold9568-abinit-gene-0.5, maker-scaffold467-augustus-gene-0.36, maker-scaffold4829-augustus-gene-0.45, maker-scaffold21640-snap-gene-0.5, maker-scaffold1069-snap-gene-0.26, augustus_masked-scaffold4940-abinit-gene-0.4, maker-scaffold5328-snap-gene-0.13, augustus_masked-scaffold1585-abinit-gene-1.3, maker-scaffold809-snap-gene-0.36, maker-scaffold806-augustus-gene-1.39, maker-scaffold3670-snap-gene-0.27, maker-scaffold5214-snap-gene-1.42, maker-scaffold46-augustus-gene-0.32, maker-scaffold2913-augustus-gene-2.30, maker-scaffold4382-snap-gene-1.51, maker-scaffold2950-augustus-gene-1.45,
maker-scaffold9444-snap-gene-0.31, maker-scaffold8295-snap-gene-0.27, maker-scaffold3574-augustus-gene-0.14, maker-scaffold867-snap-gene-0.48, maker-scaffold3973-snap-gene-0.43, maker-scaffold1954-augustus-gene-0.14, snap_masked-scaffold21-abinit-gene-3.39, maker-scaffold12077-augustus-gene-0.57, maker-scaffold2759-augustus-gene-0.17, maker-scaffold166-augustus-gene-0.28, maker-scaffold2730-snap-gene-0.41, maker-scaffold6345-augustus-gene-0.37, maker-scaffold4012-snap-gene-1.42, maker-scaffold404-augustus-gene-2.36, augustus_masked-scaffold1953-abinit-gene-0.9, maker-scaffold3402-snap-gene-0.29, maker-scaffold2500-augustus-gene-0.29, maker-scaffold3099-snap-gene-0.35, maker-scaffold6641-augustus-gene-0.28, maker-scaffold3550-snap-gene-0.33, maker-scaffold3040-augustus-gene-0.36, maker-scaffold4384-snap-gene-0.18, maker-scaffold225-augustus-gene-1.10, maker-scaffold3209-snap-gene-0.33, maker-scaffold2449-augustus-gene-0.33,
maker-scaffold4202-augustus-gene-0.12, augustus_masked-scaffold2141-abinit-gene-0.7, maker-scaffold763-snap-gene-1.25, maker-scaffold141-snap-gene-0.37, snap_masked-scaffold80-abinit-gene-0.17, maker-scaffold4897-snap-gene-0.30, maker-scaffold10721-snap-gene-0.19, maker-scaffold109-augustus-gene-0.32, maker-scaffold525-augustus-gene-0.22, snap_masked-scaffold10177-abinit-gene-0.5, snap_masked-scaffold20056-abinit-gene-0.0, maker-scaffold9064-snap-gene-1.32, maker-scaffold3244-snap-gene-0.40, maker-scaffold1536-snap-gene-2.55, maker-scaffold15182-snap-gene-0.13, maker-scaffold925-augustus-gene-1.38, maker-scaffold867-snap-gene-1.30, snap_masked-scaffold8886-abinit-gene-0.17, maker-scaffold3116-augustus-gene-2.41, maker-scaffold1056-augustus-gene-1.34, augustus_masked-scaffold1197-abinit-gene-0.3, maker-scaffold1976-augustus-gene-1.28, maker-scaffold1075-snap-gene-1.25, maker-scaffold1853-snap-gene-0.39, snap_masked-scaffold11489-abinit-gene-0.4,
maker-scaffold5380-snap-gene-1.48, maker-scaffold2950-augustus-gene-1.47, maker-scaffold3130-augustus-gene-0.25, maker-scaffold3050-snap-gene-0.36, maker-scaffold629-snap-gene-3.28, maker-scaffold1822-augustus-gene-0.28, maker-scaffold883-snap-gene-0.22, maker-scaffold736-snap-gene-0.16, maker-scaffold2616-snap-gene-3.31, maker-scaffold53-snap-gene-0.31, maker-scaffold2050-augustus-gene-0.42, maker-scaffold1957-snap-gene-0.18, augustus_masked-scaffold3463-abinit-gene-0.9, maker-scaffold2141-augustus-gene-0.26, maker-scaffold3665-augustus-gene-0.26, maker-scaffold1314-snap-gene-0.25, augustus_masked-scaffold517-abinit-gene-0.5, maker-scaffold659-snap-gene-0.24, maker-scaffold1584-snap-gene-0.20, snap_masked-scaffold4747-abinit-gene-0.7, maker-scaffold3911-augustus-gene-1.24, maker-scaffold816-snap-gene-1.52, maker-scaffold1946-augustus-gene-1.52, snap_masked-scaffold3180-abinit-gene-1.22, maker-scaffold2717-augustus-gene-0.39,
maker-C8529029-snap-gene-0.2, snap_masked-scaffold2344-abinit-gene-0.16, augustus_masked-scaffold1349-abinit-gene-0.9, maker-scaffold1889-augustus-gene-2.19, maker-scaffold2055-augustus-gene-0.35, maker-scaffold4829-snap-gene-0.61, snap_masked-scaffold3560-abinit-gene-0.24, snap_masked-scaffold2615-abinit-gene-1.20, maker-scaffold4163-augustus-gene-1.37, maker-scaffold1668-snap-gene-0.52, maker-scaffold482-augustus-gene-1.24, augustus_masked-scaffold2418-abinit-gene-1.6, maker-scaffold7186-snap-gene-0.40, maker-scaffold3134-snap-gene-0.35, maker-scaffold3769-augustus-gene-1.6, maker-scaffold3210-augustus-gene-1.29, augustus_masked-scaffold8545-abinit-gene-0.8, maker-scaffold1356-augustus-gene-0.28, maker-scaffold5588-snap-gene-0.21, maker-scaffold6734-snap-gene-0.34, maker-scaffold8839-snap-gene-0.34, snap_masked-scaffold12409-abinit-gene-0.15, maker-scaffold10284-augustus-gene-0.43, maker-scaffold433-snap-gene-1.46, maker-scaffold357-snap-gene-1.33,
maker-scaffold165-snap-gene-0.36, maker-scaffold7352-snap-gene-0.41, maker-scaffold8031-augustus-gene-0.16, maker-scaffold2476-snap-gene-0.40, maker-scaffold4849-augustus-gene-0.28, snap_masked-scaffold629-abinit-gene-1.17, augustus_masked-scaffold5030-abinit-gene-0.16, snap_masked-scaffold4531-abinit-gene-0.12, maker-scaffold1452-snap-gene-0.46, maker-scaffold99-snap-gene-0.40, maker-scaffold175-augustus-gene-0.23, maker-scaffold1424-snap-gene-0.3, maker-scaffold3639-snap-gene-0.35, snap_masked-scaffold130-abinit-gene-2.12, maker-scaffold10391-augustus-gene-0.15, maker-scaffold7413-augustus-gene-0.29, maker-scaffold2205-snap-gene-0.44, maker-scaffold4489-augustus-gene-0.27, maker-scaffold4011-snap-gene-0.42, maker-scaffold1725-augustus-gene-0.20, maker-scaffold9560-snap-gene-0.34, snap_masked-scaffold2161-abinit-gene-0.21, augustus_masked-scaffold7187-abinit-gene-0.0, maker-scaffold6027-augustus-gene-0.17, maker-scaffold6421-snap-gene-0.44,
snap_masked-scaffold280-abinit-gene-1.23, augustus_masked-scaffold1098-abinit-gene-3.6, snap_masked-scaffold2261-abinit-gene-0.22, maker-scaffold2338-augustus-gene-0.20, maker-scaffold171-augustus-gene-1.52, maker-scaffold2585-snap-gene-0.45, maker-scaffold6024-augustus-gene-0.23, maker-scaffold5483-augustus-gene-0.24, augustus_masked-scaffold11342-abinit-gene-0.0, maker-scaffold8181-snap-gene-1.25, maker-scaffold9978-snap-gene-0.58, maker-scaffold2326-augustus-gene-1.42, maker-scaffold5423-snap-gene-0.13, snap_masked-scaffold1039-abinit-gene-3.37, maker-scaffold2972-snap-gene-1.59, maker-scaffold174-augustus-gene-1.24, maker-scaffold5831-snap-gene-0.51, maker-scaffold4855-augustus-gene-0.7, maker-scaffold960-snap-gene-1.35, maker-scaffold1261-snap-gene-0.36, maker-scaffold20-snap-gene-1.54, maker-scaffold3306-augustus-gene-1.43, maker-scaffold1916-snap-gene-0.58, maker-scaffold5625-augustus-gene-0.32, maker-scaffold6042-snap-gene-0.44,
maker-scaffold10585-augustus-gene-0.31, maker-scaffold4944-snap-gene-1.45, snap_masked-scaffold1783-abinit-gene-1.13, maker-scaffold5864-snap-gene-0.20, augustus_masked-scaffold3105-abinit-gene-0.3, augustus_masked-scaffold3118-abinit-gene-0.0, maker-scaffold5068-snap-gene-0.27, maker-scaffold2404-snap-gene-0.38, maker-scaffold8654-augustus-gene-0.19, maker-scaffold2638-augustus-gene-1.41, snap_masked-scaffold546-abinit-gene-0.25, maker-scaffold3908-augustus-gene-1.34, maker-scaffold9896-snap-gene-1.41, maker-scaffold9471-snap-gene-0.30, maker-scaffold3591-snap-gene-1.45, maker-scaffold15530-augustus-gene-0.10, snap_masked-scaffold4618-abinit-gene-0.3, maker-scaffold11190-augustus-gene-1.11
